Subunit: CPSF6
Organism: Homo sapiens

Predicted complexes listed under this subunit:
- WWP2, CPSF6, FAM168A [hu.MAP3]
- NUDT21, CPSF6, KHSRP [hu.MAP3]
- NUDT21, CRTAP, CPSF6, P3H2 [hu.MAP3]
- TXNL1, NUDT21, CPSF6, CPSF7 [hu.MAP2]
- NUDT21, CPSF6, RBM26, CPSF7, RBM15 [hu.MAP]
- NUDT21, CPSF6, TAOK1, LRRC47, CPSF7 [hu.MAP]
- WWP2, CPSF6, TMEM255A, RC3H1, USP6NL, WWP1 [hu.MAP3]
- WWP2, NUDT21, CPSF6, RC3H1, USP6NL, TMEM51 [hu.MAP3]
- NUDT21, CRTAP, CPSF6, KIAA1217, P3H2, CPSF7 [hu.MAP3]
- WWP2, CPSF6, TMEM255A, RC3H1, USP6NL, TMEM51 [hu.MAP3]
- WWP2, CPSF6, TMEM255A, RC3H1, OTUD7B, USP6NL, TMEM51 [hu.MAP3]
- NUDT21, CRTAP, PPIB, CPSF6, P3H1, VPS37D, P3H2, EDA, TOR4A [hu.MAP3]
- WWP2, NUDT21, CPSF6, TMEM255A, RC3H1, LDLRAD3, USP6NL, WWP1, TMEM51 [hu.MAP3]
- WWP2, NUDT21, CPSF6, TMEM255A, RC3H1, OTUD7B, LDLRAD3, FAM168A, USP6NL, WBP2, WWP1, TMEM51 [hu.MAP3]